Cellular respiration > oxidative phosphorylation > cytochrome c oxidase complex > accessory assembly components > component COX17
Coffea canephora, MapMan bin assignment (PLAZA 5.0)

Identifier: 2.4.5.2.5
Parent bin: Cellular respiration > oxidative phosphorylation > cytochrome c oxidase complex > accessory assembly components

Genes assigned to this bin (1):
- Cc05_g12050
